Organism: Flavobacterium branchiophilum FL-15. Proteins placed by automatic annotation (unreviewed entries).

Other members. Genes: lspA (FBFL15_2761, G2Z524)

Pathway: lipoprotein biosynthesis (signal peptide cleavage) (protein modification) in Flavobacterium branchiophilum FL-15.
